30169.t000358 targets
Ricinus communis, PlantRegMap

Method: promoter scan with the factor's binding motif, no further support

Genes with the motif in their promoter (209):
46781.t000001, 29900.t000036, 30076.t000116, 31268.t000001, 30190.t000442, 30150.t000012, 30078.t000084, 28421.t000007, 30156.t000030, 29854.t000005, 29994.t000017, 29842.t000183, 29929.t000164, 29908.t000241, 29636.t000008, 30076.t000136, 38068.t000001, 29747.t000005, 29747.t000019, 30190.t000467, 29932.t000005, 29939.t000019, 27953.t000004, 30170.t000425, 29992.t000036,
27568.t000014, 30078.t000041, 30143.t000053, 30169.t000404, 47936.t000001, 30078.t000050, 30174.t000099, 29666.t000045, 29804.t000080, 29989.t000020, 29791.t000006, 27894.t000008, 30174.t000308, 29842.t000175, 30005.t000013, 30076.t000229, 30074.t000069, 30205.t000020, 30076.t000155, 30169.t000323, 30147.t000234, 29815.t000023, 30099.t000061, 30143.t000046, 30170.t000216,
30128.t000116, 29889.t000114, 29681.t000039, 30078.t000038, 29989.t000012, 30143.t000040, 37624.t000002, 29910.t000022, 30147.t000479, 29844.t000111, 29630.t000043, 28842.t000037, 41490.t000001, 30170.t000028, 29929.t000005, 30169.t000022, 27914.t000012, 29687.t000014, 28333.t000021, 29758.t000034, 56651.t000002, 29842.t000174, 29813.t000073, 30226.t000046, 30169.t000294,
30074.t000089, 29822.t000048, 29806.t000022, 30076.t000073, 28093.t000003, 31967.t000002, 29805.t000007, 29612.t000007, 29983.t000076, 30174.t000317, 28152.t000005, 30131.t000360, 30319.t000003, 29096.t000002, 30066.t000040, 30169.t000029, 27985.t000012, 30074.t000046, 29633.t000014, 30008.t000044, 30108.t000003, 32769.t000001, 27749.t000007, 30098.t000031, 27561.t000002,
29739.t000066, 30170.t000498, 30147.t000125, 28161.t000009, 30115.t000037, 29628.t000012, 28623.t000016, 29929.t000013, 30128.t000336, 30094.t000016, 30183.t000019, 27752.t000001, 30287.t000001, 27894.t000003, 29900.t000021, 30146.t000194, 30138.t000039, 28226.t000010, 27483.t000001, 29976.t000005, 29864.t000060, 29912.t000312, 29785.t000023, 30147.t000364, 30208.t000005,
30319.t000002, 31051.t000001, 29784.t000013, 29929.t000104, 29822.t000037, 27852.t000001, 30039.t000006, 29740.t000017, 29702.t000001, 29634.t000071, 29489.t000008, 31237.t000001, 30169.t000107, 29651.t000015, 28098.t000008, 28152.t000018, 30072.t000005, 30128.t000320, 27555.t000001, 51128.t000001, 34330.t000001, 29010.t000002, 28296.t000001, 29682.t000022, 29910.t000041,
29726.t000068, 30189.t000009, 30223.t000002, 30131.t000270, 30157.t000024, 30170.t000621, 35256.t000002, 29914.t000003, 29745.t000020, 30099.t000086, 29844.t000012, 29842.t000161, 29684.t000001, 30221.t000019, 30174.t000147, 30174.t000174, 30150.t000026, 29737.t000033, 29838.t000011, 30170.t000566, 29662.t000023, 30180.t000007, 29666.t000054, 29841.t000183, 29638.t000017,
30190.t000478, 29889.t000130, 29650.t000008, 29727.t000022, 30174.t000436, 29848.t000174, 30169.t000159, 30190.t000300, 30169.t000158, 30190.t000335, 29864.t000040, 29222.t000010, 30147.t000469, 27847.t000005, 29656.t000013, 29842.t000003, 29685.t000006, 29646.t000050, 29603.t000011, 37690.t000001, 29851.t000158, 29989.t000024, 39114.t000001, 29983.t000088, 27471.t000017,
30089.t000009, 30190.t000398, 29827.t000044, 29929.t000011, 27623.t000006, 29910.t000031, 28180.t000014, 29836.t000003, 29634.t000024
